Protoheme biosynthesis in Pseudodesulfovibrio piezophilus C1TLV30

Class: Porphyrin-containing compound metabolism. Proteins placed by automatic annotation (unreviewed entries).

Member: siroheme decarboxylase (EC 4.1.1.111). Genes: BN4_20514 (M1WL19)
  siroheme + 2 H(+) = 12,18-didecarboxysiroheme + 2 CO2 [RHEA:19093]
